Protein biosynthesis > ribosome biogenesis > large ribosomal subunit (LSU) > LSU proteome > component RPL8
Panicum hallii, MapMan bin assignment (PLAZA 5.0)

Identifier: 17.1.2.1.7
Parent bin: Protein biosynthesis > ribosome biogenesis > large ribosomal subunit (LSU) > LSU proteome

Genes assigned to this bin (3):
- Pahal.2G105400
- Pahal.3G466800
- Pahal.3G208200
